# Bacterial chemotaxis - Kosakonia oryzae
KEGG pathway kor02030
Organism: Kosakonia oryzae (Prokaryotes > Bacteria > Enterobacteria > Kosakonia)
Genes are placed on KEGG's reference pathway by orthology. The organism may not use every step.
Class: Cellular Processes > Cell motility

[Interactions and regulation (reference wiring, genes placed by orthology)]
  cheA activates cheY, AWR26_06015 [cheB]/AWR26_10195 [cheB] and AWR26_08140 [cheV] by phosphorylation.
  AWR26_06015 [cheB]/AWR26_10195 [cheB] activates and inhibits tsr group (tsr, tar, tap, AWR26_03505 [mcp], AWR26_05705 [mcp], AWR26_07320 [mcp], AWR26_07500 [mcp], AWR26_11590 [mcp], AWR26_13380 [mcp], AWR26_15180 [mcp], AWR26_18370 [mcp], AWR26_18570 [mcp], AWR26_18765 [mcp], AWR26_20185 [mcp], AWR26_22255 [mcp], AWR26_22785 [mcp], AWR26_22790 [mcp], AWR26_03650 [tsr], AWR26_05905 [tsr], AWR26_11175 [tsr], AWR26_13445 [tsr], AWR26_22625 [tsr], AWR26_22720 [tsr], AWR26_03100 [tar], AWR26_12640 [tar], AWR26_16150 [tar], AWR26_22085 [tar], AWR26_08730 [trg], AWR26_12235 [trg]) and AWR26_03095 [aer]/AWR26_12905 [aer]/AWR26_15085 [aer] by demethylation.
  AWR26_03095 [aer]/AWR26_12905 [aer]/AWR26_15085 [aer] activates the complex of cheW + cheA.
  tsr group activates the complex of cheW + cheA.
  cheY acts indirectly on the complex of fliN + fliM + fliG.
  cheY dissociates from AWR26_00800 [cheC].
  The complex of fliN + fliM + fliG acts indirectly on the complex of motA + motB.
  cheR/AWR26_06020 [cheR] activates and inhibits tsr group and AWR26_03095 [aer]/AWR26_12905 [aer]/AWR26_15085 [aer] by methylation.
  cheZ/AWR26_16835 [cheZ] inhibits cheY by dephosphorylation.
  fliN inhibits cheY by dephosphorylation.
  Maltose activates malE.
  malE activates tar group (tar, AWR26_03100 [tar], AWR26_12640 [tar], AWR26_16150 [tar], AWR26_22085 [tar]).
  tar group activates the complex of cheW + cheA.
  D-Ribose activates rbsB/AWR26_23340 [rbsB].
  rbsB/AWR26_23340 [rbsB] activates AWR26_08730 [trg]/AWR26_12235 [trg].
  AWR26_08730 [trg]/AWR26_12235 [trg] activates the complex of cheW + cheA.
  D-Galactose activates mglB.
  mglB activates AWR26_08730 [trg]/AWR26_12235 [trg].
  Dipeptide activates AWR26_00910 [dppA]/AWR26_12355 [dppA]/AWR26_12605 [dppA].
  AWR26_00910 [dppA]/AWR26_12355 [dppA]/AWR26_12605 [dppA] activates tap.
  tap activates the complex of cheW + cheA.
  Serine activates AWR26_03650 [tsr] group (tsr, AWR26_03650 [tsr], AWR26_05905 [tsr], AWR26_11175 [tsr], AWR26_13445 [tsr], AWR26_22625 [tsr], AWR26_22720 [tsr]).
  AWR26_03650 [tsr] group activates the complex of cheW + cheA.
  L-Aspartate activates tar group.

[Genes]
  AWR26_03505: Tar ligand binding domain-containing protein [K03406]
  AWR26_05705: Tar ligand binding domain-containing protein [K03406]
  AWR26_07320: nitrate- and nitrite sensing domain-containing protein [K03406]
  AWR26_07500: methyl-accepting chemotaxis protein [K03406]
  AWR26_11590: HAMP domain-containing protein [K03406]
  AWR26_13380: MCP four helix bundle domain-containing protein [K03406]
  AWR26_15180: methyl-accepting chemotaxis protein [K03406]
  AWR26_18370: Tar ligand binding domain-containing protein [K03406]
  AWR26_18570: MCP four helix bundle domain-containing protein [K03406]
  AWR26_18765: methyl-accepting chemotaxis protein [K03406]
  AWR26_20185: HAMP domain-containing protein [K03406]
  AWR26_22255: cache domain-containing protein [K03406]
  AWR26_22785: Cache 3/Cache 2 fusion domain-containing protein [K03406]
  AWR26_22790: Cache 3/Cache 2 fusion domain-containing protein [K03406]
  AWR26_03650: HAMP domain-containing protein [K05874]
  AWR26_05905: Tar ligand binding domain-containing protein [K05874]
  AWR26_11175: Tar ligand binding domain-containing protein [K05874]
  AWR26_13445: Tar ligand binding domain-containing protein [K05874]
  tsr (AWR26_21635): methyl-accepting chemotaxis protein [K05874]
  AWR26_22625: Tar ligand binding domain-containing protein [K05874]
  AWR26_22720: Tar ligand binding domain-containing protein [K05874]
  AWR26_03100: MCP four helix bundle domain-containing protein [K05875]
  tar (AWR26_10180): methyl-accepting chemotaxis protein II [K05875]
  AWR26_12640: methyl-accepting chemotaxis protein [K05875]
  AWR26_16150: MCP four helix bundle domain-containing protein [K05875]
  AWR26_22085: HAMP domain-containing protein [K05875]
  AWR26_08730: Tar ligand binding domain-containing protein [K05876]
  AWR26_12235: Tar ligand binding domain-containing protein [K05876]
  tap (AWR26_10185): methyl-accepting chemotaxis protein IV [K05877]
  AWR26_03095: PAS domain-containing protein [K03776]
  AWR26_12905: PAS domain-containing protein [K03776]
  AWR26_15085: PAS domain-containing protein [K03776]
  malE (AWR26_23755): maltose/maltodextrin ABC transporter substrate-binding protein MalE [K10108]
  AWR26_23340: ABC transporter substrate-binding protein [K10439]
  rbsB (AWR26_24445): ribose ABC transporter substrate-binding protein RbsB [K10439]
  mglB (AWR26_08485): galactose/glucose ABC transporter substrate-binding protein MglB [K10540]
  AWR26_00910: ABC transporter substrate-binding protein [K12368]
  AWR26_12355: ABC transporter substrate-binding protein [K12368]
  AWR26_12605: ABC transporter substrate-binding protein [K12368]
  cheA (AWR26_05935): chemotaxis protein CheA [K03407; EC 2.7.13.3]
  cheA (AWR26_10170): chemotaxis protein CheA [K03407; EC 2.7.13.3]
  cheW (AWR26_05940): chemotaxis protein CheW [K03408]
  cheW (AWR26_10175): chemotaxis protein CheW [K03408]
  cheY (AWR26_06010): chemotaxis response regulator CheY [K03413]
  cheY (AWR26_10200): chemotaxis response regulator CheY [K03413]
  AWR26_00800: chemotaxis protein CheC [K03410]
  cheZ (AWR26_06005): protein phosphatase CheZ [K03414]
  cheZ (AWR26_10205): protein phosphatase CheZ [K03414]
  AWR26_16835: protein phosphatase CheZ [K03414]
  AWR26_06015: chemotaxis response regulator protein-glutamate methylesterase [K03412; EC 3.1.1.61, 3.5.1.44]
  AWR26_10195: chemotaxis response regulator protein-glutamate methylesterase [K03412; EC 3.1.1.61, 3.5.1.44]
  AWR26_08140: chemotaxis protein CheV [K03415]
  AWR26_06020: chemotaxis protein-glutamate O-methyltransferase [K00575; EC 2.1.1.80]
  cheR (AWR26_10190): protein-glutamate O-methyltransferase CheR [K00575; EC 2.1.1.80]
  fliG (AWR26_06035): flagellar motor switch protein FliG [K02410]
  fliG (AWR26_09915): flagellar motor switch protein FliG [K02410]
  fliM (AWR26_06065): flagellar motor switch protein FliM [K02416]
  fliM (AWR26_09885): flagellar motor switch protein FliM [K02416]
  fliN (AWR26_06070): flagellar motor switch protein FliN [K02417]
  fliN (AWR26_09880): flagellar motor switch protein FliN [K02417]
  motA (AWR26_05925): flagellar motor stator protein MotA [K02556]
  motA (AWR26_10160): flagellar motor stator protein MotA [K02556]
  motB (AWR26_05930): flagellar motor protein MotB [K02557]
  motB (AWR26_10165): flagellar motor protein MotB [K02557]
